Organism: Brucella abortus 2308. Proteins placed by automatic annotation (unreviewed entries).

Member. Genes: BAB2_0011 (Q2YL98)
  apo-[aryl-carrier protein] + CoA = holo-[aryl-carrier protein] + adenosine 3',5'-bisphosphate + H(+) [RHEA:48404]
  apo-[peptidyl-carrier protein] + CoA = holo-[peptidyl-carrier protein] + adenosine 3',5'-bisphosphate + H(+) [RHEA:46228]

Pathway: enterobactin biosynthesis (siderophore biosynthesis) in Brucella abortus 2308.
